MapMan bin: Lipid metabolism > fatty acid biosynthesis > plastidial fatty acid synthase (ptFAS) system > hydroxyacyl-ACP dehydratase (ptHD)
Species: Dioscorea dumetorum
Database: MapMan bin assignment (PLAZA 5.0)
Identifier: 5.1.4.3
Parent bin: Lipid metabolism > fatty acid biosynthesis > plastidial fatty acid synthase (ptFAS) system

Genes assigned to this bin (3):
- DDU729G0004
- DDU730G0001
- DDU739G0592
